Fatty acid beta-oxidation in Gossypium armourianum

Class: Lipid metabolism. Proteins placed by automatic annotation (unreviewed entries).

Member: enoyl-CoA hydratase (EC 4.2.1.17); 3-hydroxybutyryl-CoA epimerase (EC 5.1.2.3); Delta(3)-Delta(2)-enoyl-CoA isomerase (EC 5.3.3.8). Genes: Goarm_022709 (A0A7J9KI96)
  a (3S)-3-hydroxyacyl-CoA = a (2E)-enoyl-CoA + H2O [RHEA:16105]
  a 4-saturated-(3S)-3-hydroxyacyl-CoA = a (3E)-enoyl-CoA + H2O [RHEA:20724]
  (3S)-3-hydroxybutanoyl-CoA = (3R)-3-hydroxybutanoyl-CoA [RHEA:21760]
  a (3E)-enoyl-CoA = a 4-saturated (2E)-enoyl-CoA [RHEA:45228]
  a (3Z)-enoyl-CoA = a 4-saturated (2E)-enoyl-CoA [RHEA:45900]
